One subsystem of Halobacillus_sp_CORRECTED (javiersolerasanchez/TFG_MicrobialCommunity), a genome-scale metabolic model of Halobacillus sp. BAB-2008: 12 reactions and 8 genes.
The model file names no subsystems; reactions are grouped by the subsystem or pathway that their identifiers have in BiGG, VMH, KEGG or MetaCyc, so a group may be only a fragment of its pathway.

- Succinate [cytosol_0] + Q [cytosol] <-> Fumarate [cytosol_0] + QH2 [cytosol]. Reaction Added from: gene association: original name:Succinate:ubiquinone oxidoreductase added from:Halobacillus_sp__BAB-2008_SEED_model (EC 1.3.5.1), no gene assigned.
- L-Malate <-> H2O + Fumarate in the cytosol_0. (S)-Malate hydro-lyase (EC 4.2.1.2), encoded by fig|1246484.3.peg.1257.
- Isocitrate <-> H2O + cis-Aconitate in the cytosol_0. isocitrate hydro-lyase (EC 4.2.1.3), no gene assigned.
- Citrate <-> H2O + cis-Aconitate in the cytosol_0. citrate hydro-lyase (EC 4.2.1.3, 4.2.1.4), no gene assigned.
- NADP + Isocitrate <-> NADPH + H+ + Oxalosuccinate in the cytosol_0. Isocitrate:NADP+ oxidoreductase (decarboxylating) (EC 1.1.1.42), encoded by fig|1246484.3.peg.1557.
- H+ + Oxalosuccinate -> CO2 + 2-Oxoglutarate in the cytosol_0. Oxalosuccinate:NADP+ oxidoreductase (decarboxylating) (EC 1.1.1.42, 4.1.1.-), encoded by fig|1246484.3.peg.1557.
- 2-Oxoglutarate + TPP + H+ -> CO2 + 3-Carboxy-1-hydroxypropyl-ThPP in the cytosol_0. 2-Oxoglutarate:Thiamin diphosphate 2-oxidoreductase(decarboxylating (EC 1.2.4.2), encoded by fig|1246484.3.peg.1189.
- Lipoamide + 3-Carboxy-1-hydroxypropyl-ThPP <-> TPP + S-Succinyldihydrolipoamide in the cytosol_0. 3-Carboxy-1-hydroxypropyl-ThPP:lipoamde (EC 1.2.4.2), encoded by fig|1246484.3.peg.1189.
- Succinyl-CoA + Dihydrolipoamide <-> CoA + S-Succinyldihydrolipoamide in the cytosol_0. succinyl-CoA:enzyme N6-(dihydrolipoyl)lysine S-succinyltransferase (EC 2.3.1.61), encoded by fig|1246484.3.peg.1190.
- ATP + CoA + Succinate <-> ADP + Phosphate + Succinyl-CoA in the cytosol_0. Succinate:CoA ligase (ADP-forming) (EC 6.2.1.5), encoded by fig|1246484.3.peg.2764 and fig|1246484.3.peg.2765.
- NAD + L-Malate <-> NADH + Oxaloacetate + H+ in the cytosol_0. (S)-malate:NAD+ oxidoreductase (EC 1.1.1.299, 1.1.1.37), encoded by fig|1246484.3.peg.1556.
- H2O + Acetyl-CoA + Oxaloacetate <-> CoA + H+ + Citrate in the cytosol_0. Citrate oxaloacetate-lyase ((pro-3S)-CH2COO- -> acetyl-CoA) (EC 2.3.3.1, 2.3.3.16, 2.3.3.3), encoded by fig|1246484.3.peg.1558.

Genes: fig|1246484.3.peg.1189, fig|1246484.3.peg.1190, fig|1246484.3.peg.1257, fig|1246484.3.peg.1557, fig|1246484.3.peg.1558, fig|1246484.3.peg.2764, fig|1246484.3.peg.2765, fig|1246484.3.peg.1556

Subsystem: Citrate cycle (TCA cycle)